Lipoprotein biosynthesis (signal peptide cleavage) in Corynebacterium lowii

Class: Protein modification. Proteins placed by automatic annotation (unreviewed entries).

Other members. Genes: lspA (Clow_00940, A0A0Q0U430)
